Pentose phosphate pathway in Ornithinimicrobium ciconiae

Class: Carbohydrate degradation. Proteins placed by automatic annotation (unreviewed entries).

Sub-pathway: D-glyceraldehyde 3-phosphate and beta-D-fructose 6-phosphate from D-ribose 5-phosphate and D-xylulose 5-phosphate (non-oxidative stage)
Step 2 of 3: transaldolase (EC 2.2.1.2). Genes: tal (FNH13_11295, A0A516GBD3)
  D-sedoheptulose 7-phosphate + D-glyceraldehyde 3-phosphate = D-erythrose 4-phosphate + beta-D-fructose 6-phosphate [RHEA:17053]

Sub-pathway: D-ribulose 5-phosphate from D-glucose 6-phosphate (oxidative stage)
Step 1 of 3: glucose-6-phosphate dehydrogenase (NADP(+)) (EC 1.1.1.49); glucose-6-phosphate dehydrogenase [NAD(P)(+)] (EC 1.1.1.363). Genes: zwf (FNH13_11305, A0A516GBG0)
  D-glucose 6-phosphate + NADP(+) = 6-phospho-D-glucono-1,5-lactone + NADPH + H(+) [RHEA:15841]
Step 2 of 3: 6-phosphogluconolactonase (EC 3.1.1.31). Genes: pgl (FNH13_11315, A0A516GBF0)
  6-phospho-D-glucono-1,5-lactone + H2O = 6-phospho-D-gluconate + H(+) [RHEA:12556]
Step 3 of 3: phosphogluconate dehydrogenase (NADP(+)-dependent, decarboxylating) (EC 1.1.1.44). Genes: gndA (FNH13_03635, A0A516G855)
  6-phospho-D-gluconate + NADP(+) = D-ribulose 5-phosphate + CO2 + NADPH [RHEA:10116]
